Pathway: Monobactam biosynthesis - Streptococcus ferus
KEGG pathway sfer00261
Organism: Streptococcus ferus (Prokaryotes > Bacteria > Bacilli > Streptococcus)
Projected from a reference pathway through KEGG orthologs, so not all of it need apply to this organism.
Class: Metabolism > Biosynthesis of other secondary metabolites

[Reactions]
* L-Aspartate => 4-Phospho-L-aspartate. ATP + L-Aspartate <=> ADP + 4-Phospho-L-aspartate (R00480, EC 2.7.2.4). Catalysed by aspartate kinase: thrA (NCTC12278_01550).
* Pyruvate + L-Aspartate 4-semialdehyde => (2S,4S)-4-Hydroxy-2,3,4,5-tetrahydrodipicolinate. L-Aspartate 4-semialdehyde + Pyruvate <=> (2S,4S)-4-Hydroxy-2,3,4,5-tetrahydrodipicolinate + H2O (R10147, EC 4.3.3.7). Catalysed by 4-hydroxy-tetrahydrodipicolinate synthase: dapA (NCTC12278_00943).
* (2S,4S)-4-Hydroxy-2,3,4,5-tetrahydrodipicolinate => 2,3,4,5-Tetrahydrodipicolinate. 2,3,4,5-Tetrahydrodipicolinate + NAD+ + H2O <=> (2S,4S)-4-Hydroxy-2,3,4,5-tetrahydrodipicolinate + NADH + H+ (R04198, EC 1.17.1.8). Catalysed by 4-hydroxy-tetrahydrodipicolinate reductase: dapB (NCTC12278_01077).
* (2S,4S)-4-Hydroxy-2,3,4,5-tetrahydrodipicolinate => 2,3,4,5-Tetrahydrodipicolinate. 2,3,4,5-Tetrahydrodipicolinate + NADP+ + H2O <=> (2S,4S)-4-Hydroxy-2,3,4,5-tetrahydrodipicolinate + NADPH + H+ (R04199, EC 1.17.1.8). Catalysed by 4-hydroxy-tetrahydrodipicolinate reductase: dapB.

[Other genes on the map]
* asd (NCTC12278_00944): aspartate-semialdehyde dehydrogenase [K00133; EC 1.2.1.11]
